A KEGG organism pathway
Organism: Pseudomonas lijiangensis (Prokaryotes > Bacteria > other Gammaproteobacteria > Pseudomonas)
Derived from the reference map by orthology, which does not show that the pathway is active here.

Reaction sequence 1 (genes listed for only part of it):
1. L-Glutamate => 4-Aminobutanoate. Reaction R00261. No gene is listed for this step.
2. 4-Aminobutanoate <=> Succinate semialdehyde. 4-Aminobutanoate + 2-Oxoglutarate <=> Succinate semialdehyde + L-Glutamate (R01648, EC 2.6.1.19). Catalysed by 4-aminobutyrate aminotransferase / (S)-3-amino-2-methylpropionate transaminase / 5-aminovalerate transaminase: gabT (KQP88_01325); 5-aminovalerate/4-aminobutyrate aminotransferase: gabT (KQP88_01445).
3. Succinate semialdehyde => Succinate. Succinate semialdehyde + NAD+ + H2O <=> Succinate + NADH + H+ (R00713, EC 1.2.1.16, 1.2.1.24). Catalysed by succinate-semialdehyde dehydrogenase / glutarate-semialdehyde dehydrogenase: KQP88_23810, gabD (KQP88_01440), KQP88_10525; succinate-semialdehyde dehydrogenase: KQP88_10225. Alternatively: Succinate semialdehyde + NADP+ + H2O <=> Succinate + NADPH + H+ (R00714, EC 1.2.1.16, 1.2.1.79). Catalysed by succinate-semialdehyde dehydrogenase / glutarate-semialdehyde dehydrogenase: KQP88_23810, gabD, KQP88_10525; succinate-semialdehyde dehydrogenase: KQP88_10225.

Further reactions:
L-Glutamate <=> Ammonia + 2-Oxoglutarate. L-Glutamate + NAD+ + H2O <=> 2-Oxoglutarate + Ammonia + NADH + H+ (R00243, EC 1.4.1.2). Catalysed by glutamate dehydrogenase: KQP88_07265.
L-Glutamate <=> Ammonia + 2-Oxoglutarate. L-Glutamate + NADP+ + H2O <=> 2-Oxoglutarate + Ammonia + NADPH + H+ (R00248, EC 1.4.1.13). Catalysed by glutamate synthase (NADPH) large chain: gltB (KQP88_01915); glutamate synthase (NADPH) small chain: KQP88_01920.
L-Glutamine + 2-Oxoglutarate => L-Glutamate. 2 L-Glutamate + NADP+ <=> L-Glutamine + 2-Oxoglutarate + NADPH + H+ (R00114, EC 1.4.1.13). Catalysed by glutamate synthase (NADPH) large chain: gltB; glutamate synthase (NADPH) small chain: KQP88_01920.
L-Glutamate => L-Glutamine. ATP + L-Glutamate + Ammonia <=> ADP + Orthophosphate + L-Glutamine (R00253, EC 6.3.1.2). Catalysed by glutamine synthetase: KQP88_23680, KQP88_23690, glnA (KQP88_01775), glnT (KQP88_11155), KQP88_16100.
L-Glutamine => Ammonia + L-Glutamate. L-Glutamine + H2O <=> L-Glutamate + Ammonia (R00256, EC 3.5.1.2, 6.3.5.5). Catalysed by glutaminase: glsB (KQP88_11020); carbamoyl-phosphate synthase large subunit: carB (KQP88_03770); carbamoyl-phosphate synthase small subunit: carA (KQP88_03765).
L-Glutamine => Carbamoyl phosphate. 2 ATP + L-Glutamine + HCO3- + H2O <=> 2 ADP + Orthophosphate + L-Glutamate + Carbamoyl phosphate (R00575, EC 6.3.5.5). Catalysed by carbamoyl-phosphate synthase large subunit: carB; carbamoyl-phosphate synthase small subunit: carA.
2-Oxoglutaramate => 2-Oxoglutarate. 2-Oxoglutaramate + H2O <=> 2-Oxoglutarate + Ammonia (R00269, EC 3.5.1.3). Catalysed by omega-amidase: KQP88_05560.
L-Glutamine => D-Glucosamine 6-phosphate. L-Glutamine + D-Fructose 6-phosphate <=> L-Glutamate + D-Glucosamine 6-phosphate (R00768, EC 2.6.1.16). Catalysed by glutamine---fructose-6-phosphate transaminase (isomerizing): glmS (KQP88_25065).
L-Glutamine => 5-Phosphoribosylamine. 5-Phosphoribosylamine + Diphosphate + L-Glutamate <=> L-Glutamine + 5-Phospho-alpha-D-ribose 1-diphosphate + H2O (R01072, EC 2.4.2.14). Catalysed by amidophosphoribosyltransferase: purF (KQP88_16395).
(S)-1-Pyrroline-5-carboxylate <=> L-Glutamate. (S)-1-Pyrroline-5-carboxylate + NAD+ + 2 H2O <=> L-Glutamate + NADH + H+ (R00707, EC 1.2.1.88). Catalysed by RHH-type transcriptional regulator, proline utilization regulon repressor / proline dehydrogenase / delta 1-pyrroline-5-carboxylate dehydrogenase: putA (KQP88_02095).
(S)-1-Pyrroline-5-carboxylate <=> L-Glutamate. (S)-1-Pyrroline-5-carboxylate + NADP+ + 2 H2O <=> L-Glutamate + NADPH + H+ (R00708, EC 1.2.1.88). Catalysed by RHH-type transcriptional regulator, proline utilization regulon repressor / proline dehydrogenase / delta 1-pyrroline-5-carboxylate dehydrogenase: putA.
L-Alanine <=> Pyruvate. L-Alanine + 2-Oxoglutarate <=> Pyruvate + L-Glutamate (R00258, EC 2.6.1.2). Catalysed by alanine-synthesizing transaminase: KQP88_17620.
2-Oxosuccinamate => Oxaloacetate. 2-Oxosuccinamate + H2O <=> Oxaloacetate + Ammonia (R00348, EC 3.5.1.3). Catalysed by omega-amidase: KQP88_05560.
L-Aspartate <=> Oxaloacetate. L-Aspartate + 2-Oxoglutarate <=> Oxaloacetate + L-Glutamate (R00355, EC 2.6.1.1). Catalysed by aspartate aminotransferase: KQP88_11635, KQP88_13645.
L-Aspartate => Oxaloacetate. L-Aspartate + H2O + Oxygen <=> Oxaloacetate + Ammonia + Hydrogen peroxide (R00357, EC 1.4.3.16). Catalysed by L-aspartate oxidase: nadB (KQP88_19160).
L-Asparagine => L-Aspartate. L-Asparagine + H2O <=> L-Aspartate + Ammonia (R00485, EC 3.5.1.1). Catalysed by L-asparaginase: KQP88_24620.
L-Aspartate => Fumarate. L-Aspartate <=> Fumarate + Ammonia (R00490, EC 4.3.1.1). Catalysed by aspartate ammonia-lyase: aspA (KQP88_24610).
L-Aspartate <=> D-Aspartate (R00491, EC 5.1.1.13). Catalysed by aspartate racemase: KQP88_09670.
L-Aspartate => N6-(1,2-Dicarboxyethyl)-AMP. GTP + IMP + L-Aspartate <=> GDP + Orthophosphate + N6-(1,2-Dicarboxyethyl)-AMP (R01135, EC 6.3.4.4). Catalysed by adenylosuccinate synthase: KQP88_02770.
N6-(1,2-Dicarboxyethyl)-AMP => Fumarate. N6-(1,2-Dicarboxyethyl)-AMP <=> Fumarate + AMP (R01083, EC 4.3.2.2). Catalysed by adenylosuccinate lyase: purB (KQP88_08820).
L-Aspartate => N-Carbamoyl-L-aspartate. Carbamoyl phosphate + L-Aspartate <=> Orthophosphate + N-Carbamoyl-L-aspartate (R01397, EC 2.1.3.2). Catalysed by aspartate carbamoyltransferase catalytic subunit: KQP88_23105.
L-Aspartate => N-(L-Arginino)succinate. ATP + L-Citrulline + L-Aspartate <=> AMP + Diphosphate + N-(L-Arginino)succinate (R01954, EC 6.3.4.5). Catalysed by argininosuccinate synthase: KQP88_18765.
N-(L-Arginino)succinate => Fumarate. N-(L-Arginino)succinate <=> Fumarate + L-Arginine (R01086, EC 4.3.2.1). Catalysed by argininosuccinate lyase: argH (KQP88_01005).

This pathway is Alanine, aspartate and glutamate metabolism - Pseudomonas lijiangensis.
KEGG pathway plij00250
Class: Metabolism > Amino acid metabolism
